Putrescine biosynthesis via agmatine pathway in Pantoea agglomerans

Class: Amine and polyamine biosynthesis. Proteins placed by automatic annotation (unreviewed entries).

Sub-pathway: putrescine from agmatine
Step 1 of 1: agmatinase (EC 3.5.3.11). Genes: speB (NCTC9381_01033, A0A379ABE0)
  agmatine + H2O = urea + putrescine [RHEA:13929]
